Organism: Oryza sativa ssp. indica
Source: MapMan bin assignment (PLAZA 5.0)

Genes assigned to this bin (1):
- OsR498G0816597300.01

MapMan bin: Coenzyme metabolism > tetrahydrofolate metabolism > pterin biosynthesis > dihydroneopterin aldolase
Identifier: 7.5.2.3
Parent bin: Coenzyme metabolism > tetrahydrofolate metabolism > pterin biosynthesis
